L-tryptophan biosynthesis in Brevibacterium antiquum

Class: Amino-acid biosynthesis. Proteins placed by automatic annotation (unreviewed entries).

Sub-pathway: L-tryptophan from chorismate
Step 1 of 5: anthranilate synthase (EC 4.1.3.27). Genes: trpE (BANT10_00227, A0A2H1HQE4)
  chorismate + L-glutamine = anthranilate + pyruvate + L-glutamate + H(+) [RHEA:21732]
Step 2 of 5: anthranilate phosphoribosyltransferase (EC 2.4.2.18). Genes: trpD (BANT10_00368, A0A2H1HTM6)
  N-(5-phospho-beta-D-ribosyl)anthranilate + diphosphate = 5-phospho-alpha-D-ribose 1-diphosphate + anthranilate [RHEA:11768]
Step 4 of 5: indole-3-glycerol-phosphate synthase (EC 4.1.1.48). Genes: trpC (BANT10_00230, A0A2H1HQN5)
  1-(2-carboxyphenylamino)-1-deoxy-D-ribulose 5-phosphate + H(+) = (1S,2R)-1-C-(indol-3-yl)glycerol 3-phosphate + CO2 + H2O [RHEA:23476]
Step 5 of 5: tryptophan synthase (EC 4.2.1.20). Genes: trpA (BANT10_00232, A0A2H1HQH2), trpB (BANT10_00231, A0A2H1HQH3)
  (1S,2R)-1-C-(indol-3-yl)glycerol 3-phosphate + L-serine = D-glyceraldehyde 3-phosphate + L-tryptophan + H2O [RHEA:10532]
